Target: Pacsin3
Organism: Rattus norvegicus (translated from human by orthology)
Identifier: A0A8I6AS02

Regulation collected from pathway and interaction resources:
1. Binding partners, no direction known: A6H9Q3 [HPRD, SPIKE; PMID 14679214, 17145710]; A6IE88 [HINT, HPRD, HuRI; PMID 11082044]; Adam15 [DOMINO, HINT, HPRD, IntAct, SPIKE; PMID 16374509, 10531379, 17145710]; Pacsin1 [HINT, HPRD, HuRI, IntAct, Lit-BM-17; PMID 11082044, 33961781, 25416956, 31515488, 32296183]; Pacsin2 [HINT, HPRD, HuRI, IntAct, Lit-BM-17; PMID 11082044, 33961781, 35271311, 32296183, 26186194]; Pacsin3 [HINT, HuRI, Lit-BM-17; PMID 11082044]; Sos2 [HPRD, SPIKE; PMID 14679214, 17145710]